EMBL GEMs Cupriavidus necator N 1: Fatty Acid Degradation
Organism: Cupriavidus necator N 1
3 reactions and 7 genes.
The model file names no subsystems; reactions are grouped by the subsystem or pathway that their identifiers have in BiGG, VMH, KEGG or MetaCyc, so a group may be only a fragment of its pathway.

- Crotonoyl-CoA + H+ + Nicotinamide adenine dinucleotide - reduced -> Butanoyl-CoA + Nicotinamide adenine dinucleotide in the cytosol. Acyl-CoA dehydrogenase (butanoyl-CoA) (EC 1.3.99.2), encoded by WP_013952612.1 or WP_013952988.1 or WP_013953451.1 or WP_013954077.1.
- H+ + Trans-Hex-2-enoyl-CoA + Nicotinamide adenine dinucleotide - reduced -> Hexanoyl-CoA (n-C6:0CoA) + Nicotinamide adenine dinucleotide in the cytosol. Acyl-CoA dehydrogenase (hexanoyl-CoA) (EC 1.3.1.44), encoded by WP_013952612.1 or WP_013952988.1 or WP_013953451.1.
- ATP + Coenzyme A + Tetradecanoate (n-C14:0) -> AMP + Diphosphate + Tetradecanoyl-CoA (n-C14:0CoA) in the cytosol. Fatty acid  CoA ligase  tetradecanoate, encoded by WP_013953684.1 or WP_013956910.1 or WP_013957580.1.